Pathway: Vancomycin resistance - Prevotella denticola
KEGG pathway pdn01502
Organism: Prevotella denticola (Prokaryotes > Bacteria > Bacteroidota > Prevotella)
Projected from a reference pathway through KEGG orthologs, so not all of it need apply to this organism.
Class: Human Diseases > Drug resistance: antimicrobial

Genes
* ddpX (HMPREF9137_0631): D-Ala-D-Ala dipeptidase [K08641; EC 3.4.13.22]
* HMPREF9137_0399: D-ala D-ala ligase N-terminal domain protein [K01921; EC 6.3.2.4]
* alr (HMPREF9137_2283): alanine racemase [K01798; EC 5.1.1.1, 6.3.2.10]
* murF (HMPREF9137_0414): UDP-N-acetylmuramoyl-tripeptide--D-alanyl-D-alanine ligase [K01929; EC 6.3.2.10]
* mraY (HMPREF9137_0789): phospho-N-acetylmuramoyl-pentapeptide-transferase [K01000; EC 2.7.8.13]
* murG (HMPREF9137_0786): undecaprenyldiphospho-muramoylpentapeptide beta-N-acetylglucosaminyltransferase [K02563; EC 2.4.1.227]
